# Aminoacyl-tRNA biosynthesis - Ipomoea triloba (trilobed morning glory)
KEGG pathway itr00970
Organism: Ipomoea triloba (trilobed morning glory) (Eukaryotes > Plants > Eudicots > Morning-glory family)
Projected from a reference pathway through KEGG orthologs, so not all of it need apply to this organism.
Class: Genetic Information Processing > Translation

[Reactions]
- L-Tyrosine => L-Tyrosyl-tRNA(Tyr). ATP + L-Tyrosine + tRNA(Tyr) <=> AMP + Diphosphate + L-Tyrosyl-tRNA(Tyr) (R02918, EC 6.1.1.1). Catalysed by tyrosyl-tRNA synthetase: 116002005, 115995593, 116001260.
- L-Alanine => L-Alanyl-tRNA. ATP + L-Alanine + tRNA(Ala) <=> AMP + Diphosphate + L-Alanyl-tRNA (R03038, EC 6.1.1.7). Catalysed by alanyl-tRNA synthetase: 116032008, 116019862, 116012653.
- L-Arginine => L-Arginyl-tRNA(Arg). ATP + L-Arginine + tRNA(Arg) <=> AMP + Diphosphate + L-Arginyl-tRNA(Arg) (R03646, EC 6.1.1.19). Catalysed by arginyl-tRNA synthetase: 116014086.
- L-Asparagine => L-Asparaginyl-tRNA(Asn). ATP + L-Asparagine + tRNA(Asn) <=> AMP + Diphosphate + L-Asparaginyl-tRNA(Asn) (R03648, EC 6.1.1.22). Catalysed by asparaginyl-tRNA synthetase: 116024862, 116013473, 116000821.
- L-Asparaginyl-tRNA(Asn) => L-Aspartyl-tRNA(Asn). L-Asparaginyl-tRNA(Asn) + L-Glutamate + Orthophosphate + ADP <=> L-Aspartyl-tRNA(Asn) + L-Glutamine + ATP + H2O (R04212, EC 6.3.5.6). Catalysed by aspartyl-tRNA(Asn)/glutamyl-tRNA(Gln) amidotransferase subunit A: 116032765, 116013775; aspartyl-tRNA(Asn)/glutamyl-tRNA(Gln) amidotransferase subunit B: 116017328, 116004770; aspartyl-tRNA(Asn)/glutamyl-tRNA(Gln) amidotransferase subunit C: 116003797.
- L-Cysteine => L-Cysteinyl-tRNA(Cys). ATP + L-Cysteine + tRNA(Cys) <=> AMP + Diphosphate + L-Cysteinyl-tRNA(Cys) (R03650, EC 6.1.1.16). Catalysed by cysteinyl-tRNA synthetase: 116006495, 116009879, 116025583.
- L-Glutamine => Glutaminyl-tRNA. ATP + L-Glutamine + tRNA(Gln) <=> AMP + Diphosphate + Glutaminyl-tRNA (R03652, EC 6.1.1.18). Catalysed by glutaminyl-tRNA synthetase: 116004414.
- Glutaminyl-tRNA => L-Glutamyl-tRNA(Gln). Glutaminyl-tRNA + L-Glutamate + Orthophosphate + ADP <=> L-Glutamyl-tRNA(Gln) + L-Glutamine + ATP + H2O (R03905, EC 6.3.5.7). Catalysed by aspartyl-tRNA(Asn)/glutamyl-tRNA(Gln) amidotransferase subunit A: 116032765, 116013775; aspartyl-tRNA(Asn)/glutamyl-tRNA(Gln) amidotransferase subunit B: 116017328, 116004770; aspartyl-tRNA(Asn)/glutamyl-tRNA(Gln) amidotransferase subunit C: 116003797.
- Glycine => Glycyl-tRNA(Gly). ATP + Glycine + tRNA(Gly) <=> AMP + Diphosphate + Glycyl-tRNA(Gly) (R03654, EC 6.1.1.14). Catalysed by glycyl-tRNA synthetase: 116032369, 116020119; glycyl-tRNA synthetase: 116029390.
- L-Histidine => L-Histidyl-tRNA(His). ATP + L-Histidine + tRNA(His) <=> AMP + Diphosphate + L-Histidyl-tRNA(His) (R03655, EC 6.1.1.21). Catalysed by histidyl-tRNA synthetase: 116031027, 116021425, 116008347.
- L-Isoleucine => L-Isoleucyl-tRNA(Ile). ATP + L-Isoleucine + tRNA(Ile) <=> AMP + Diphosphate + L-Isoleucyl-tRNA(Ile) (R03656, EC 6.1.1.5). Catalysed by isoleucyl-tRNA synthetase: 116033892, 116016519.
- L-Leucine => L-Leucyl-tRNA. ATP + L-Leucine + tRNA(Leu) <=> AMP + Diphosphate + L-Leucyl-tRNA (R03657, EC 6.1.1.4). Catalysed by leucyl-tRNA synthetase: 116004294, 116032695, 116009843.
- L-Lysine => L-Lysyl-tRNA. ATP + L-Lysine + tRNA(Lys) <=> AMP + Diphosphate + L-Lysyl-tRNA (R03658, EC 6.1.1.6). Catalysed by lysyl-tRNA synthetase, class II: 116004494, 116027429, 116029047.
- L-Methionine => L-Methionyl-tRNA. ATP + L-Methionine + tRNA(Met) <=> AMP + Diphosphate + L-Methionyl-tRNA (R03659, EC 6.1.1.10). Catalysed by methionyl-tRNA synthetase: 115996660, 116011900, 116015285.
- L-Methionyl-tRNA + 10-Formyltetrahydrofolate <=> Tetrahydrofolate + N-Formylmethionyl-tRNA (R03940, EC 2.1.2.9). Catalysed by methionyl-tRNA formyltransferase: 115998538.
- L-Phenylalanine => L-Phenylalanyl-tRNA(Phe). ATP + L-Phenylalanine + tRNA(Phe) <=> AMP + Diphosphate + L-Phenylalanyl-tRNA(Phe) (R03660, EC 6.1.1.20). Catalysed by phenylalanyl-tRNA synthetase alpha chain: 116030732, 116023553, 115999075, 116027753; phenylalanyl-tRNA synthetase beta chain: 116003049.
- L-Proline => L-Prolyl-tRNA(Pro). ATP + L-Proline + tRNA(Pro) <=> AMP + Diphosphate + L-Prolyl-tRNA(Pro) (R03661, EC 6.1.1.15). Catalysed by prolyl-tRNA synthetase: 116033024, 116013891.
- L-Serine => L-Seryl-tRNA(Ser). ATP + L-Serine + tRNA(Ser) <=> AMP + Diphosphate + L-Seryl-tRNA(Ser) (R03662, EC 6.1.1.11). Catalysed by seryl-tRNA synthetase: 116023814, 115997107, 115999941.
- L-Threonine => L-Threonyl-tRNA(Thr). ATP + L-Threonine + tRNA(Thr) <=> AMP + Diphosphate + L-Threonyl-tRNA(Thr) (R03663, EC 6.1.1.3). Catalysed by threonyl-tRNA synthetase: 116004644, 116029958.
- L-Tryptophan => L-Tryptophanyl-tRNA(Trp). ATP + L-Tryptophan + tRNA(Trp) <=> AMP + Diphosphate + L-Tryptophanyl-tRNA(Trp) (R03664, EC 6.1.1.2). Catalysed by tryptophanyl-tRNA synthetase: 116007239, 116014051.
- L-Valine => L-Valyl-tRNA(Val). ATP + L-Valine + tRNA(Val) <=> AMP + Diphosphate + L-Valyl-tRNA(Val) (R03665, EC 6.1.1.9). Catalysed by valyl-tRNA synthetase: 116006734, 116026889, 116015702.
- L-Aspartate => L-Aspartyl-tRNA(Asp). tRNA(Asp) + L-Aspartate + ATP <=> L-Aspartyl-tRNA(Asp) + Diphosphate + AMP (R05577, EC 6.1.1.12). Catalysed by aspartyl-tRNA synthetase: 116032893; aspartyl-tRNA synthetase: 116032090.
- L-Glutamate => L-Glutamyl-tRNA(Glu). tRNA(Glu) + L-Glutamate + ATP <=> L-Glutamyl-tRNA(Glu) + Diphosphate + AMP (R05578, EC 6.1.1.17). Catalysed by glutamyl-tRNA synthetase: 116013614, 115999703, 116029357.
- L-Serine => L-Seryl-tRNA(Sec). ATP + L-Serine + tRNA(Sec) <=> AMP + Diphosphate + L-Seryl-tRNA(Sec) (R08218, EC 6.1.1.11). Catalysed by seryl-tRNA synthetase: 116023814, 115997107, 115999941.

[Other genes on the map]
- trnA-UGC (36951207): tRNA-Ala [K14218]
- trnA-UGC (36951234): tRNA-Ala [K14218]
- trnR-ACG (36951211): tRNA-Arg [K14219]
- trnR-ACG (36951230): tRNA-Arg [K14219]
- trnR-UCU (36951123): tRNA-Arg [K14219]
- trnN-GUU (36951212): tRNA-Asn [K14220]
- trnN-GUU (36951229): tRNA-Asn [K14220]
- trnD-GUC (36951135): tRNA-Asp [K14221]
- trnC-GCA (36951132): tRNA-Cys [K14222]
- trnQ-UUG (36951118): tRNA-Gln [K14223]
- trnE-UUC (36951137): tRNA-Glu [K14224]
- trnG-GCC (36951143): tRNA-Gly [K14225]
- trnG-UCC (36951122): tRNA-Gly [K14225]
- trnH-GUG (36951113): tRNA-His [K14226]
- trnI-GAU (36951206): tRNA-Ile [K14227]
- trnI-GAU (36951235): tRNA-Ile [K14227]
- trnL-UAG (36951218): tRNA-Leu [K14228]
- trnL-CAA (36951201): tRNA-Leu [K14228]
- trnL-CAA (36951240): tRNA-Leu [K14228]
- trnK-UUU (36951115): tRNA-Lys [K14229]
- trnfM-CAU (36951144): tRNA-Met [K14230]
- trnM-CAU (36951158): tRNA-Met [K14230]
- trnI-CAU (36951199): tRNA-Ile [K14230]
- trnI-CAU (36951242): tRNA-Ile [K14230]
- trnF-GAA (36951153): tRNA-Phe [K14231]
- trnP-UGG (36951174): tRNA-Pro [K14232]
- trnS-UGA (36951141): tRNA-Ser [K14233]
- trnS-GCU (36951121): tRNA-Ser [K14233]
- trnS-GGA (36951149): tRNA-Ser [K14233]
- trnT-UGU (36951151): tRNA-Thr [K14234]
- trnT-GGU (36951138): tRNA-Thr [K14234]
- trnW-CCA (36951173): tRNA-Trp [K14235]
- trnY-GUA (36951136): tRNA-Tyr [K14236]
- trnV-GAC (36951204): tRNA-Val [K14237]
- trnV-GAC (36951237): tRNA-Val [K14237]
- trnV-UAC (36951157): tRNA-Val [K14237]
